L-kynurenine degradation in Metarhizium acridum CQMa 102

Class: Amino-acid degradation. Proteins placed by automatic annotation (unreviewed entries).

Sub-pathway: L-alanine and anthranilate from L-kynurenine
Step 1 of 1: kynureninase (EC 3.7.1.3). Genes: BNA5 (MAC_05465, E9E6G7)
  3-hydroxy-L-kynurenine + H2O = 3-hydroxyanthranilate + L-alanine + H(+) [RHEA:25143]
  L-kynurenine + H2O = anthranilate + L-alanine + H(+) [RHEA:16813]
